A KEGG organism pathway
Organism: Mycobacterium dioxanotrophicus (Prokaryotes > Bacteria > Actinomycetota > Mycobacterium)
Derived from the reference map by orthology, which does not show that the pathway is active here.

Reaction sequence 1:
1. Acetyl-[acyl-carrier protein] + Malonyl-[acyl-carrier protein] => Acetoacetyl-[acp]. Acetyl-[acyl-carrier protein] + Malonyl-[acyl-carrier protein] <=> Acetoacetyl-[acp] + CO2 + Acyl-carrier protein (R04355, EC 2.3.1.-). Catalysed by fatty acid synthase, bacteria type: BTO20_10955.
2. Acetoacetyl-[acp] <=> (3R)-3-Hydroxybutanoyl-[acyl-carrier protein]. (3R)-3-Hydroxybutanoyl-[acyl-carrier protein] + NADP+ <=> Acetoacetyl-[acp] + NADPH + H+ (R04533, EC 1.1.1.100, 2.3.1.-). Catalysed by 3-oxoacyl-[acyl-carrier protein] reductase: BTO20_12940, BTO20_10510, BTO20_24255, BTO20_34600, BTO20_35055, BTO20_04550, BTO20_21530, BTO20_21680, BTO20_10440, BTO20_24185, BTO20_33635, BTO20_06330; fatty acid synthase, bacteria type: BTO20_10955.
3. (3R)-3-Hydroxybutanoyl-[acyl-carrier protein] <=> But-2-enoyl-[acyl-carrier protein]. (3R)-3-Hydroxybutanoyl-[acyl-carrier protein] <=> But-2-enoyl-[acyl-carrier protein] + H2O (R04428, EC 2.3.1.-). Catalysed by fatty acid synthase, bacteria type: BTO20_10955.
4. But-2-enoyl-[acyl-carrier protein] <=> Butyryl-[acp]. Butyryl-[acp] + NAD+ <=> But-2-enoyl-[acyl-carrier protein] + NADH + H+ (R04429, EC 2.3.1.-). Catalysed by fatty acid synthase, bacteria type: BTO20_10955.
5. Butyryl-[acp] + Malonyl-[acyl-carrier protein] => 3-Oxohexanoyl-[acp]. Butyryl-[acp] + Malonyl-[acyl-carrier protein] <=> 3-Oxohexanoyl-[acp] + CO2 + Acyl-carrier protein (R04952, EC 2.3.1.-). Catalysed by fatty acid synthase, bacteria type: BTO20_10955.
6. 3-Oxohexanoyl-[acp] <=> (3R)-3-Hydroxyhexanoyl-[acyl-carrier protein]. (3R)-3-Hydroxyhexanoyl-[acyl-carrier protein] + NADP+ <=> 3-Oxohexanoyl-[acp] + NADPH + H+ (R04953, EC 1.1.1.100, 2.3.1.-). Catalysed by 3-oxoacyl-[acyl-carrier protein] reductase: BTO20_12940, BTO20_10510, BTO20_24255, BTO20_34600, BTO20_35055, BTO20_04550, BTO20_21530, BTO20_21680, BTO20_10440, BTO20_24185, BTO20_33635, BTO20_06330; fatty acid synthase, bacteria type: BTO20_10955.
7. (3R)-3-Hydroxyhexanoyl-[acyl-carrier protein] <=> trans-Hex-2-enoyl-[acp]. (3R)-3-Hydroxyhexanoyl-[acyl-carrier protein] <=> trans-Hex-2-enoyl-[acp] + H2O (R04954, EC 2.3.1.-). Catalysed by fatty acid synthase, bacteria type: BTO20_10955.
8. trans-Hex-2-enoyl-[acp] <=> Hexanoyl-[acp]. Hexanoyl-[acp] + NAD+ <=> trans-Hex-2-enoyl-[acp] + NADH + H+ (R04955, EC 2.3.1.-). Catalysed by fatty acid synthase, bacteria type: BTO20_10955.
9. Hexanoyl-[acp] + Malonyl-[acyl-carrier protein] => 3-Oxooctanoyl-[acp]. Hexanoyl-[acp] + Malonyl-[acyl-carrier protein] <=> 3-Oxooctanoyl-[acp] + CO2 + Acyl-carrier protein (R04957, EC 2.3.1.-). Catalysed by fatty acid synthase, bacteria type: BTO20_10955.
10. 3-Oxooctanoyl-[acp] <=> (3R)-3-Hydroxyoctanoyl-[acyl-carrier protein]. (3R)-3-Hydroxyoctanoyl-[acyl-carrier protein] + NADP+ <=> 3-Oxooctanoyl-[acp] + NADPH + H+ (R04536, EC 1.1.1.100, 2.3.1.-). Catalysed by 3-oxoacyl-[acyl-carrier protein] reductase: BTO20_12940, BTO20_10510, BTO20_24255, BTO20_34600, BTO20_35055, BTO20_04550, BTO20_21530, BTO20_21680, BTO20_10440, BTO20_24185, BTO20_33635, BTO20_06330; fatty acid synthase, bacteria type: BTO20_10955.
11. (3R)-3-Hydroxyoctanoyl-[acyl-carrier protein] <=> trans-Oct-2-enoyl-[acp]. (3R)-3-Hydroxyoctanoyl-[acyl-carrier protein] <=> trans-Oct-2-enoyl-[acp] + H2O (R04537, EC 2.3.1.-). Catalysed by fatty acid synthase, bacteria type: BTO20_10955.
12. trans-Oct-2-enoyl-[acp] <=> Octanoyl-[acp]. Octanoyl-[acp] + NAD+ <=> trans-Oct-2-enoyl-[acp] + NADH + H+ (R04958, EC 2.3.1.-). Catalysed by fatty acid synthase, bacteria type: BTO20_10955.
13. Octanoyl-[acp] + Malonyl-[acyl-carrier protein] => 3-Oxodecanoyl-[acp]. Octanoyl-[acp] + Malonyl-[acyl-carrier protein] <=> 3-Oxodecanoyl-[acp] + CO2 + Acyl-carrier protein (R04960, EC 2.3.1.-). Catalysed by fatty acid synthase, bacteria type: BTO20_10955.
14. 3-Oxodecanoyl-[acp] <=> (3R)-3-Hydroxydecanoyl-[acyl-carrier protein]. (3R)-3-Hydroxydecanoyl-[acyl-carrier protein] + NADP+ <=> 3-Oxodecanoyl-[acp] + NADPH (R04534, EC 1.1.1.100, 2.3.1.-). Catalysed by 3-oxoacyl-[acyl-carrier protein] reductase: BTO20_12940, BTO20_10510, BTO20_24255, BTO20_34600, BTO20_35055, BTO20_04550, BTO20_21530, BTO20_21680, BTO20_10440, BTO20_24185, BTO20_33635, BTO20_06330; fatty acid synthase, bacteria type: BTO20_10955.
15. (3R)-3-Hydroxydecanoyl-[acyl-carrier protein] <=> trans-Dec-2-enoyl-[acp]. (3R)-3-Hydroxydecanoyl-[acyl-carrier protein] <=> trans-Dec-2-enoyl-[acp] + H2O (R04535, EC 2.3.1.-). Catalysed by fatty acid synthase, bacteria type: BTO20_10955.
16. trans-Dec-2-enoyl-[acp] <=> Decanoyl-[acp]. Decanoyl-[acp] + NAD+ <=> trans-Dec-2-enoyl-[acp] + NADH + H+ (R04961, EC 2.3.1.-). Catalysed by fatty acid synthase, bacteria type: BTO20_10955.
17. Decanoyl-[acp] + Malonyl-[acyl-carrier protein] => 3-Oxododecanoyl-[acp]. Decanoyl-[acp] + Malonyl-[acyl-carrier protein] <=> 3-Oxododecanoyl-[acp] + CO2 + Acyl-carrier protein (R04963, EC 2.3.1.-). Catalysed by fatty acid synthase, bacteria type: BTO20_10955.
18. 3-Oxododecanoyl-[acp] <=> (3R)-3-Hydroxydodecanoyl-[acyl-carrier protein]. (3R)-3-Hydroxydodecanoyl-[acyl-carrier protein] + NADP+ <=> 3-Oxododecanoyl-[acp] + NADPH + H+ (R04964, EC 1.1.1.100, 2.3.1.-). Catalysed by 3-oxoacyl-[acyl-carrier protein] reductase: BTO20_12940, BTO20_10510, BTO20_24255, BTO20_34600, BTO20_35055, BTO20_04550, BTO20_21530, BTO20_21680, BTO20_10440, BTO20_24185, BTO20_33635, BTO20_06330; fatty acid synthase, bacteria type: BTO20_10955.
19. (3R)-3-Hydroxydodecanoyl-[acyl-carrier protein] <=> trans-Dodec-2-enoyl-[acp]. (3R)-3-Hydroxydodecanoyl-[acyl-carrier protein] <=> trans-Dodec-2-enoyl-[acp] + H2O (R04965, EC 2.3.1.-). Catalysed by fatty acid synthase, bacteria type: BTO20_10955.
20. trans-Dodec-2-enoyl-[acp] <=> Dodecanoyl-[acyl-carrier protein]. Dodecanoyl-[acyl-carrier protein] + NAD+ <=> trans-Dodec-2-enoyl-[acp] + NADH + H+ (R04724, EC 2.3.1.-). Catalysed by fatty acid synthase, bacteria type: BTO20_10955.
21. Dodecanoyl-[acyl-carrier protein] + Malonyl-[acyl-carrier protein] => 3-Oxotetradecanoyl-[acp]. Dodecanoyl-[acyl-carrier protein] + Malonyl-[acyl-carrier protein] <=> 3-Oxotetradecanoyl-[acp] + CO2 + Acyl-carrier protein (R04726, EC 2.3.1.-). Catalysed by fatty acid synthase, bacteria type: BTO20_10955.
22. 3-Oxotetradecanoyl-[acp] <=> (3R)-3-Hydroxytetradecanoyl-[acyl-carrier protein]. (3R)-3-Hydroxytetradecanoyl-[acyl-carrier protein] + NADP+ <=> 3-Oxotetradecanoyl-[acp] + NADPH + H+ (R04566, EC 1.1.1.100, 2.3.1.-). Catalysed by 3-oxoacyl-[acyl-carrier protein] reductase: BTO20_12940, BTO20_10510, BTO20_24255, BTO20_34600, BTO20_35055, BTO20_04550, BTO20_21530, BTO20_21680, BTO20_10440, BTO20_24185, BTO20_33635, BTO20_06330; fatty acid synthase, bacteria type: BTO20_10955.
23. (3R)-3-Hydroxytetradecanoyl-[acyl-carrier protein] <=> trans-Tetradec-2-enoyl-[acp]. (3R)-3-Hydroxytetradecanoyl-[acyl-carrier protein] <=> trans-Tetradec-2-enoyl-[acp] + H2O (R04568, EC 2.3.1.-). Catalysed by fatty acid synthase, bacteria type: BTO20_10955.
24. trans-Tetradec-2-enoyl-[acp] <=> Tetradecanoyl-[acp]. Tetradecanoyl-[acp] + NAD+ <=> trans-Tetradec-2-enoyl-[acp] + NADH + H+ (R04966, EC 2.3.1.-). Catalysed by fatty acid synthase, bacteria type: BTO20_10955.
25. Tetradecanoyl-[acp] + Malonyl-[acyl-carrier protein] => 3-Oxohexadecanoyl-[acp]. Tetradecanoyl-[acp] + Malonyl-[acyl-carrier protein] <=> 3-Oxohexadecanoyl-[acp] + CO2 + Acyl-carrier protein (R04968, EC 2.3.1.-). Catalysed by fatty acid synthase, bacteria type: BTO20_10955.
26. 3-Oxohexadecanoyl-[acp] <=> (3R)-3-Hydroxypalmitoyl-[acyl-carrier protein]. (3R)-3-Hydroxypalmitoyl-[acyl-carrier protein] + NADP+ <=> 3-Oxohexadecanoyl-[acp] + NADPH + H+ (R04543, EC 1.1.1.100, 2.3.1.-). Catalysed by 3-oxoacyl-[acyl-carrier protein] reductase: BTO20_12940, BTO20_10510, BTO20_24255, BTO20_34600, BTO20_35055, BTO20_04550, BTO20_21530, BTO20_21680, BTO20_10440, BTO20_24185, BTO20_33635, BTO20_06330; fatty acid synthase, bacteria type: BTO20_10955.
27. (3R)-3-Hydroxypalmitoyl-[acyl-carrier protein] <=> trans-Hexadec-2-enoyl-[acp]. (3R)-3-Hydroxypalmitoyl-[acyl-carrier protein] <=> trans-Hexadec-2-enoyl-[acp] + H2O (R04544, EC 2.3.1.-). Catalysed by fatty acid synthase, bacteria type: BTO20_10955.
28. trans-Hexadec-2-enoyl-[acp] <=> Hexadecanoyl-[acp]. Hexadecanoyl-[acp] + NAD+ <=> trans-Hexadec-2-enoyl-[acp] + NADH + H+ (R04969, EC 2.3.1.-). Catalysed by fatty acid synthase, bacteria type: BTO20_10955.

Reaction sequence 2:
1. Acetyl-CoA <=> Malonyl-CoA. ATP + Acetyl-CoA + HCO3- <=> ADP + Orthophosphate + Malonyl-CoA (R00742, EC 6.4.1.2). Catalysed by acetyl-CoA carboxylase biotin carboxyl carrier protein: BTO20_25595; acetyl-CoA/propionyl-CoA/long-chain acyl-CoA carboxylase, biotin carboxylase, biotin carboxyl carrier protein: BTO20_26195; acetyl-CoA/propionyl-CoA carboxylase carboxyl transferase subunit: BTO20_13080.
2. Malonyl-CoA => Malonyl-[acyl-carrier protein]. Malonyl-CoA + Acyl-carrier protein <=> CoA + Malonyl-[acyl-carrier protein] (R01626, EC 2.3.1.39, 2.3.1.-). Catalysed by [acyl-carrier-protein] S-malonyltransferase: BTO20_13100, BTO20_07205; fatty acid synthase, bacteria type: BTO20_10955.
3. From the substrate of step 1: Acetyl-CoA => Acetyl-[acyl-carrier protein]. Acetyl-CoA + Acyl-carrier protein <=> CoA + Acetyl-[acyl-carrier protein] (R01624, EC 2.3.1.-). Catalysed by fatty acid synthase, bacteria type: BTO20_10955.
4. Acetyl-[acyl-carrier protein] + Malonyl-[acyl-carrier protein] => Acetoacetyl-[acp]. Reaction R04355 (BTO20_10955), as in step 1 of reaction sequence 1.
  Alternative to steps 3-4: Acetyl-CoA + Malonyl-[acyl-carrier protein] => Acetoacetyl-[acp]. Acetyl-CoA + Malonyl-[acyl-carrier protein] <=> Acetoacetyl-[acp] + CoA + CO2 (R10707, EC 2.3.1.180). Catalysed by 3-oxoacyl-[acyl-carrier-protein] synthase III: BTO20_14730, BTO20_28140.

Further reactions:
  Hexadecanoic acid => Palmitoyl-CoA. ATP + Hexadecanoic acid + CoA <=> AMP + Palmitoyl-CoA + Diphosphate (R01280, EC 6.2.1.3). Catalysed by long-chain-fatty-acid---CoA ligase: BTO20_28295, BTO20_33525, BTO20_13495, BTO20_34115, BTO20_02300, BTO20_10300.
  3-Oxoacyl-[acyl-carrier protein] <=> (3R)-3-Hydroxyacyl-[acyl-carrier protein]. (3R)-3-Hydroxyacyl-[acyl-carrier protein] + NADP+ <=> 3-Oxoacyl-[acyl-carrier protein] + NADPH + H+ (R02767, EC 1.1.1.100). Catalysed by 3-oxoacyl-[acyl-carrier protein] reductase: BTO20_12940, BTO20_10510, BTO20_24255, BTO20_34600, BTO20_35055, BTO20_04550, BTO20_21530, BTO20_21680, BTO20_10440, BTO20_24185, BTO20_33635, BTO20_06330.
  Hexadecanoyl-[acp] + Malonyl-[acyl-carrier protein] => 3-Oxostearoyl-[acp]. Hexadecanoyl-[acp] + Malonyl-[acyl-carrier protein] <=> 3-Oxostearoyl-[acp] + Acyl-carrier protein + CO2 (R07762, EC 2.3.1.-). Catalysed by fatty acid synthase, bacteria type: BTO20_10955.
  3-Oxostearoyl-[acp] <=> (3R)-3-Hydroxyoctadecanoyl-[acyl-carrier protein]. 3-Oxostearoyl-[acp] + NADPH + H+ <=> (3R)-3-Hydroxyoctadecanoyl-[acyl-carrier protein] + NADP+ (R07763, EC 1.1.1.100, 2.3.1.-). Catalysed by 3-oxoacyl-[acyl-carrier protein] reductase: BTO20_12940, BTO20_10510, BTO20_24255, BTO20_34600, BTO20_35055, BTO20_04550, BTO20_21530, BTO20_21680, BTO20_10440, BTO20_24185, BTO20_33635, BTO20_06330; fatty acid synthase, bacteria type: BTO20_10955.
  (3R)-3-Hydroxyoctadecanoyl-[acyl-carrier protein] <=> (2E)-Octadecenoyl-[acp]. (3R)-3-Hydroxyoctadecanoyl-[acyl-carrier protein] <=> (2E)-Octadecenoyl-[acp] + H2O (R07764, EC 2.3.1.-). Catalysed by fatty acid synthase, bacteria type: BTO20_10955.
  (2E)-Octadecenoyl-[acp] <=> Octadecanoyl-[acyl-carrier protein]. (2E)-Octadecenoyl-[acp] + NADH + H+ <=> Octadecanoyl-[acyl-carrier protein] + NAD+ (R07765, EC 2.3.1.-). Catalysed by fatty acid synthase, bacteria type: BTO20_10955.
  Octadecanoyl-[acyl-carrier protein] => Oleoyl-[acyl-carrier protein]. Octadecanoyl-[acyl-carrier protein] + 2 Reduced ferredoxin + Oxygen + 2 H+ <=> Oleoyl-[acyl-carrier protein] + 2 Oxidized ferredoxin + 2 H2O (R03370, EC 1.14.19.2). Catalysed by acyl-[acyl-carrier protein] desaturase: BTO20_05190, BTO20_30445, BTO20_17070; acyl-[acyl-carrier protein] desaturase: BTO20_08255.
  Hexadecanoyl-[acp] => Hexadecenoyl-[acyl-carrier protein]. Hexadecanoyl-[acp] + 2 Reduced ferredoxin + Oxygen + 2 H+ <=> Hexadecenoyl-[acyl-carrier protein] + 2 Oxidized ferredoxin + 2 H2O (R08161, EC 1.14.19.2). Catalysed by acyl-[acyl-carrier protein] desaturase: BTO20_05190, BTO20_30445, BTO20_17070; acyl-[acyl-carrier protein] desaturase: BTO20_08255.
  Hexadecanoyl-[acp] => Palmitoyl-CoA. Hexadecanoyl-[acp] + CoA <=> Palmitoyl-CoA + Acyl-carrier protein (R10700, EC 2.3.1.-). Catalysed by fatty acid synthase, bacteria type: BTO20_10955.
  Long-chain fatty acid => Long-chain acyl-CoA. ATP + Long-chain fatty acid + CoA <=> AMP + Diphosphate + Long-chain acyl-CoA (R00390, EC 6.2.1.3). Catalysed by long-chain-fatty-acid---CoA ligase: BTO20_28295, BTO20_33525, BTO20_13495, BTO20_34115, BTO20_02300, BTO20_10300.
  Malonyl-CoA + Acetyl-CoA => Long-chain acyl-CoA. Acetyl-CoA + n Malonyl-CoA + n NADPH + n NADH + 2n H+ <=> Long-chain acyl-CoA + n CoA + n CO2 + n NADP+ + n NAD+ + n H2O (R12328, EC 2.3.1.-). Catalysed by fatty acid synthase, bacteria type: BTO20_10955.

Other genes on the map:
  BTO20_13095: meromycolate extension acyl carrier protein [K02078]
  BTO20_14735: phosphopantetheine-binding protein [K02078]
  BTO20_24575: acyl carrier protein [K02078]

This pathway is Fatty acid biosynthesis - Mycobacterium dioxanotrophicus.
KEGG pathway mdx00061
Class: Metabolism > Lipid metabolism

Modules complete in this genome:
  beta-Oxidation, acyl-CoA synthesis (M00086)
  Fatty acid biosynthesis, initiation (M00082)
  Fatty acid biosynthesis, elongation (M00083)
